Organism: Allium sativum
Source: MapMan bin assignment (PLAZA 5.0)

Genes assigned to this bin (1):
- Asa4G02503

MapMan bin: Protein biosynthesis > translation initiation > mRNA loading > RNA-cap-binding factor (4EHP)
Identifier: 17.4.2.6
Parent bin: Protein biosynthesis > translation initiation > mRNA loading
